# Vesicle trafficking > Golgi-ER retrograde trafficking > vesicle tethering > DSL1 tethering complex > component MIP3

Organism: Lolium perenne
Source: MapMan bin assignment (PLAZA 5.0)

Genes assigned to this bin (1):
- V3.Lp_chr4_0G12056

Identifier: 22.2.3.2.4
Parent bin: Vesicle trafficking > Golgi-ER retrograde trafficking > vesicle tethering > DSL1 tethering complex
